Glycolate biosynthesis in Methylobacterium nonmethylotrophicum

Class: Organic acid metabolism. Proteins placed by automatic annotation (unreviewed entries).

Sub-pathway: glycolate from 2-phosphoglycolate
Step 1 of 1: phosphoglycolate phosphatase (EC 3.1.3.18). Genes: gph (EU555_14285, A0A4Z0NR93)
  2-phosphoglycolate + H2O = glycolate + phosphate [RHEA:14369]
